A KEGG organism pathway
Organism: Amphritea japonica (Prokaryotes > Bacteria > other Gammaproteobacteria > Amphritea)
Genes are placed on KEGG's reference pathway by orthology. The organism may not use every step.

Genes
secY (AMJAP_3179): preprotein translocase subunit SecY [K03076]
secE (AMJAP_3212): preprotein translocase subunit SecE [K03073]
secG (AMJAP_3119): preprotein translocase subunit SecG [K03075]
secD (AMJAP_2959): preprotein translocase subunit SecD [K03072]
secF (AMJAP_2958): preprotein translocase subunit SecF [K03074]
yajC (AMJAP_2960): preprotein translocase subunit YajC [K03210]
yidC (AMJAP_3372): preprotein translocase subunit YidC [K03217]
AMJAP_0919: preprotein translocase subunit SecA [K03070; EC 7.4.2.8]
AMJAP_2951: preprotein translocase subunit SecA [K03070; EC 7.4.2.8]
secB (AMJAP_0797): preprotein translocase subunit SecB [K03071]
ffh (AMJAP_0380): signal recognition particle subunit SRP54 [K03106; EC 3.6.5.4]
ftsY (AMJAP_0141): fused signal recognition particle receptor [K03110]
tatA (AMJAP_3309): sec-independent protein translocase protein TatA [K03116]
tatB (AMJAP_3308): sec-independent protein translocase protein TatB [K03117]
tatC (AMJAP_3307): sec-independent protein translocase protein TatC [K03118]
lepB (AMJAP_2783): signal peptidase I [K03100; EC 3.4.21.89]
lspA (AMJAP_3151): signal peptidase II [K03101; EC 3.4.23.36]

Name of this pathway: Protein export - Amphritea japonica
KEGG pathway ajp03060
Class: Genetic Information Processing > Folding, sorting and degradation

The protein export is the active transport of proteins from the cytoplasm to the exterior of the cell, or to the periplasmic compartment in Gram-negative bacteria. The sec dependent pathway is the general protein export system that transports newly synthesized proteins into or across the cell membrane. The translocation channel is formed from a conserved trimeric membrane protein complex, called the Sec61/SecY complex. The twin-arginine translocation (Tat) pathway is another protein transport system that transports folded proteins in bacteria, archaea, and chloroplasts. Many Tat systems comprise three functionally different membrane proteins, TatA, TatB, and TatC, but TatA and TatE seem to have overlapping functions, with TatA having by far the more important role.
